Glycerol degradation via glycerol kinase pathway in Orrella dioscoreae

Class: Polyol metabolism. Proteins placed by automatic annotation (unreviewed entries).

Sub-pathway: sn-glycerol 3-phosphate from glycerol
Step 1 of 1: glycerol kinase (EC 2.7.1.30). Genes: glpK (ODI_R4043, A0A1C3JZ61)
  glycerol + ATP = sn-glycerol 3-phosphate + ADP + H(+) [RHEA:21644]
